Organism: Beta vulgaris subsp. vulgaris
Source: MapMan bin assignment (MapMan store resource 534)

Genes assigned to this bin (4):
bv4_072520_xrwq, bv4_088130_prys, bv8_200490_yunz, bv_015830_cuqd

MapMan bin: RNA processing > RNA homeostasis > mRNA stress granule formation > regulatory factor (RBP45/47)
Identifier: 16.4.9.5
Parent bin: RNA processing > RNA homeostasis > mRNA stress granule formation
